IMP biosynthesis via de novo pathway in Dysgonomonas hofstadii

Class: Purine metabolism. Proteins placed by automatic annotation (unreviewed entries).

Sub-pathway: IMP from 5-formamido-1-(5-phospho-D-ribosyl)imidazole-4-carboxamide
Step 1 of 1: IMP cyclohydrolase (EC 3.5.4.10); phosphoribosylaminoimidazolecarboxamide formyltransferase (EC 2.1.2.3). Genes: purH (GGR21_001068, A0A840CKJ8)
  IMP + H2O = 5-formamido-1-(5-phospho-D-ribosyl)imidazole-4-carboxamide [RHEA:18445]
  (6R)-10-formyltetrahydrofolate + 5-amino-1-(5-phospho-beta-D-ribosyl)imidazole-4-carboxamide = 5-formamido-1-(5-phospho-D-ribosyl)imidazole-4-carboxamide + (6S)-5,6,7,8-tetrahydrofolate [RHEA:22192]

Sub-pathway: N(1)-(5-phospho-D-ribosyl)glycinamide from 5-phospho-alpha-D-ribose 1-diphosphate
Step 1 of 2: amidophosphoribosyltransferase (EC 2.4.2.14). Genes: GGR21_001556 (A0A840CKG6)
  5-phospho-beta-D-ribosylamine + L-glutamate + diphosphate = 5-phospho-alpha-D-ribose 1-diphosphate + L-glutamine + H2O [RHEA:14905]
Step 2 of 2: phosphoribosylamine--glycine ligase (EC 6.3.4.13). Genes: purD (GGR21_003746, A0A840CYK6)
  5-phospho-beta-D-ribosylamine + glycine + ATP = N(1)-(5-phospho-beta-D-ribosyl)glycinamide + ADP + phosphate + H(+) [RHEA:17453]

Sub-pathway: N(2)-formyl-N(1)-(5-phospho-D-ribosyl)glycinamide from N(1)-(5-phospho-D-ribosyl)glycinamide (10-formyl THF route)
Step 1 of 1: phosphoribosylglycinamide formyltransferase 1 (EC 2.1.2.2). Genes: purN (GGR21_000579, A0A840CQ42)
  N(1)-(5-phospho-beta-D-ribosyl)glycinamide + (6R)-10-formyltetrahydrofolate = N(2)-formyl-N(1)-(5-phospho-beta-D-ribosyl)glycinamide + (6S)-5,6,7,8-tetrahydrofolate + H(+) [RHEA:15053]

Sub-pathway: 5-amino-1-(5-phospho-D-ribosyl)imidazole from N(2)-formyl-N(1)-(5-phospho-D-ribosyl)glycinamide
Step 1 of 2: phosphoribosylformylglycinamidine synthase (EC 6.3.5.3). Genes: purL (GGR21_002563, A0A840CKR7)
  N(2)-formyl-N(1)-(5-phospho-beta-D-ribosyl)glycinamide + L-glutamine + ATP + H2O = 2-formamido-N(1)-(5-O-phospho-beta-D-ribosyl)acetamidine + L-glutamate + ADP + phosphate + H(+) [RHEA:17129]
Step 2 of 2: phosphoribosylformylglycinamidine cyclo-ligase (EC 6.3.3.1). Genes: GGR21_001094 (A0A840CQK3)
  2-formamido-N(1)-(5-O-phospho-beta-D-ribosyl)acetamidine + ATP = 5-amino-1-(5-phospho-beta-D-ribosyl)imidazole + ADP + phosphate + H(+) [RHEA:23032]

Sub-pathway: 5-amino-1-(5-phospho-D-ribosyl)imidazole-4-carboxylate from 5-amino-1-(5-phospho-D-ribosyl)imidazole (N5-CAIR route)
Step 2 of 2: 5-(carboxyamino)imidazole ribonucleotide mutase (EC 5.4.99.18). Genes: purE (GGR21_003007, A0A840CXC8)
  5-carboxyamino-1-(5-phospho-D-ribosyl)imidazole + H(+) = 5-amino-1-(5-phospho-D-ribosyl)imidazole-4-carboxylate [RHEA:13193]

Sub-pathway: 5-amino-1-(5-phospho-D-ribosyl)imidazole-4-carboxamide from 5-amino-1-(5-phospho-D-ribosyl)imidazole-4-carboxylate
Step 1 of 2: phosphoribosylaminoimidazolesuccinocarboxamide synthase (EC 6.3.2.6). Genes: purC (GGR21_002167, A0A840CTT5)
  5-amino-1-(5-phospho-D-ribosyl)imidazole-4-carboxylate + L-aspartate + ATP = (2S)-2-[5-amino-1-(5-phospho-beta-D-ribosyl)imidazole-4-carboxamido]succinate + ADP + phosphate + 2 H(+) [RHEA:22628]
Step 2 of 2: adenylosuccinate lyase (EC 4.3.2.2). Genes: GGR21_000497 (A0A840CF70)
  N(6)-(1,2-dicarboxyethyl)-AMP = fumarate + AMP [RHEA:16853]
  (2S)-2-[5-amino-1-(5-phospho-beta-D-ribosyl)imidazole-4-carboxamido]succinate = 5-amino-1-(5-phospho-beta-D-ribosyl)imidazole-4-carboxamide + fumarate [RHEA:23920]

Sub-pathway: formate from 10-formyl-5,6,7,8-tetrahydrofolate
Step 1 of 1: formyltetrahydrofolate deformylase (EC 3.5.1.10). Genes: purU (GGR21_001854, A0A840CMP3)
  (6R)-10-formyltetrahydrofolate + H2O = (6S)-5,6,7,8-tetrahydrofolate + formate + H(+) [RHEA:19833]
